Path2Models BMID000000142142: One carbon pool by folate
Organism: Polaribacter sp. MED152
26 reactions and 15 genes.
The model assigns no subsystems; reactions are grouped by the KEGG pathway of their KEGG reaction, so a group may be only a fragment of its pathway. Arrows are two-way because the pipeline did not curate directions.

reaction | equation | compartment | EC | gene rule | PMID
5,10-Methylenetetrahydrofolate:dUMP C-methyltransferase | (6R)-5,10-methylenetetrahydrofolate + dUMP <-> dTMP + dihydrofolate(2-) | intracellular | 2.1.1.45 | MED152_11964 | -
5,6,7,8-tetrahydrofolate:NAD+ oxidoreductase | H(+) + NADH(2-) + dihydrofolate(2-) <-> (6S)-5,6,7,8-tetrahydrofolate + NAD(+) | intracellular | 1.5.1.3 | MED152_11974 | -
dihydrofolate:NAD+ oxidoreductase | H(+) + NADH(2-) + folate <-> dihydrofolate(2-) + NAD(+) | intracellular | 1.5.1.3 | MED152_11974 | -
5,6,7,8-tetrahydrofolate:NADP+ oxidoreductase | H(+) + dihydrofolate(2-) + NADPH <-> NADP(+) + (6S)-5,6,7,8-tetrahydrofolate | intracellular | 1.5.1.3 | MED152_11974 | -
dihydrofolate:NADP+ oxidoreductase | H(+) + NADPH + folate <-> dihydrofolate(2-) + NADP(+) | intracellular | 1.5.1.3 | MED152_11974 | -
5-methyltetrahydrofolate:NADP+ oxidoreductase | H(+) + (6R)-5,10-methylenetetrahydrofolate + NADPH <-> 5-methyltetrahydrofolate(2-) + NADP(+) | intracellular | 1.5.1.20, 1.7.99.5 | MED152_06115 | -
5-Methyltetrahydrofolate:L-homocysteine S-methyltransferase | L-methionine zwitterion + (6S)-5,6,7,8-tetrahydrofolate <-> homocysteine zwitterion + 5-methyltetrahydrofolate(2-) | intracellular | 2.1.1.13, 2.1.1.14 | MED152_06120 or MED152_06125 | -
5-methyltetrahydrofolate:NAD+ oxidoreductase | H(+) + NADH(2-) + (6R)-5,10-methylenetetrahydrofolate <-> 5-methyltetrahydrofolate(2-) + NAD(+) | intracellular | 1.5.1.20 | MED152_06115 | -
5-methyltetrahydrofolate:ferredoxin oxidoreductase | 2 H(+) + 2 reduced ferredoxin + (6R)-5,10-methylenetetrahydrofolate <-> 2 oxidized ferredoxin + 5-methyltetrahydrofolate(2-) | intracellular | 1.5.7.1 | MED152_06115 | -
5,6,7,8-tetrahydrofolate:NAD+ oxidoreductase | 2 H(+) + 2 NADH(2-) + folate <-> (6S)-5,6,7,8-tetrahydrofolate + 2 NAD(+) | intracellular | 1.5.1.3 | MED152_11974 | -
5,10-methylenetetrahydrofolate:NAD+ oxidoreductase | (6R)-5,10-methylenetetrahydrofolate + NAD(+) <-> NADH(2-) + (6R)-5,10-methenyltetrahydrofolate | intracellular | 1.5.1.15, 1.5.1.5 | MED152_01155 | -
R04326 | H2O + N(1)-(5-phospho-D-ribosyl)glycinamide(1-) + (6R)-5,10-methenyltetrahydrofolate <-> 2 H(+) + N(2)-formyl-N(1)-(5-phospho-D-ribosyl)glycinamide(2-) + (6S)-5,6,7,8-tetrahydrofolate | intracellular | 2.1.2.2 | MED152_08155 | -
10-Formyltetrahydrofolate:5'-phosphoribosylglycinamide formyltransferase | H(+) + N(2)-formyl-N(1)-(5-phospho-D-ribosyl)glycinamide(2-) + (6S)-5,6,7,8-tetrahydrofolate <-> 10-formyltetrahydrofolate(2-) + N(1)-(5-phospho-D-ribosyl)glycinamide(1-) | intracellular | 2.1.2.2 | MED152_08155 or MED152_11194 | -
10-Formyltetrahydrofolate:5'-phosphoribosyl-5-amino-4-imidazolecarboxamide formyltransferase | 10-formyltetrahydrofolate(2-) + 5-amino-1-(5-phospho-D-ribosyl)imidazole-4-carboxamide(2-) <-> 5-formamido-1-(5-phospho-D-ribosyl)imidazole-4-carboxamide(2-) + (6S)-5,6,7,8-tetrahydrofolate | intracellular | 2.1.2.3 | MED152_11194 or MED152_08155 | -
5,10-Methylenetetrahydrofolate:glycine hydroxymethyltransferase | (6R)-5,10-methylenetetrahydrofolate + H2O + glycine <-> L-serine + (6S)-5,6,7,8-tetrahydrofolate | intracellular | 2.1.2.1 | MED152_02965 or MED152_01540 | -
S-aminomethyldihydrolipoylprotein:(6S)-tetrahydrofolate aminomethyltransferase (ammonia-forming) | NH4(+) + dihydrolipoylprotein + (6R)-5,10-methylenetetrahydrofolate <-> (6S)-5,6,7,8-tetrahydrofolate + S(8)-aminomethyldihydrolipoylprotein | intracellular | 2.1.2.10 | MED152_01540 or MED152_02965 | -
10-Formyltetrahydrofolate amidohydrolase | H2O + 10-formyltetrahydrofolate(2-) <-> H(+) + formate + (6S)-5,6,7,8-tetrahydrofolate | intracellular | 3.5.1.10 | MED152_04000 | -
Formate:tetrahydrofolate ligase (ADP-forming) | ATP + formate + (6S)-5,6,7,8-tetrahydrofolate <-> 10-formyltetrahydrofolate(2-) + ADP + phosphate | intracellular | 3.5.4.9, 6.3.4.3 | MED152_08155 or MED152_11194 | -
5,10-Methenyltetrahydrofolate 5-hydrolase (decyclizing) | H2O + (6R)-5,10-methenyltetrahydrofolate <-> H(+) + 10-formyltetrahydrofolate(2-) | intracellular | 3.5.4.9, 6.3.4.3 | MED152_01155 | -
10-Formyltetrahydrofolate:L-methionyl-tRNA N-formyltransferase | (6S)-5,6,7,8-tetrahydrofolate + N-formylmethionyl-tRNA(fMet) <-> 10-formyltetrahydrofolate(2-) + Met-tRNA(Met) | intracellular | 2.1.2.9 | MED152_00235 or MED152_05690 | -
5,6,7,8-tetrahydrofolate:NADP+ oxidoreductase | 2 H(+) + 2 NADPH + folate <-> 2 NADP(+) + (6S)-5,6,7,8-tetrahydrofolate | intracellular | 1.5.1.3 | MED152_11974 | -
5,10-methylenetetrahydrofolate:NADP+ oxidoreductase | (6R)-5,10-methylenetetrahydrofolate + NADP(+) <-> (6R)-5,10-methenyltetrahydrofolate + NADPH | intracellular | 1.5.1.5 | MED152_01155 | -
5-Formyltetrahydrofolate cyclo-ligase (ADP-forming) | H(+) + ATP + 5-Formyltetrahydrofolate <-> H(+) + (6R)-5,10-methenyltetrahydrofolate + ADP + phosphate | intracellular | 6.3.3.2 | MED152_12064 | -
S-Aminomethyldihydrolipoylprotein:(6S)-tetrahydrofolate aminomethyltransferase (ammonia-forming) | H2O + (6R)-5,10-methenyltetrahydrofolate <-> H(+) + 5-Formyltetrahydrofolate | intracellular | 2.1.2.10 | MED152_01540 | -
5-Formiminotetrahydrofolate:L-glutamate N-formiminotransferase | L-glutamate + 5-formimidoyltetrahydrofolate(2-) <-> N-formimidoyl-L-glutamate(1-) + (6S)-5,6,7,8-tetrahydrofolate | intracellular | 2.1.2.5, 4.3.1.4 | MED152_11419 | -
5,10-Methylenetetrahydrofolate:D-alanine 2-hydroxymethyltransferase | D-alanine zwitterion + (6R)-5,10-methylenetetrahydrofolate + H2O <-> 2-methylserine zwitterion + (6S)-5,6,7,8-tetrahydrofolate | intracellular | 2.1.2.7 | MED152_01540 or MED152_02965 | -

Genes: MED152_08155, MED152_11194, MED152_11964, MED152_02965, MED152_01540, MED152_06120, MED152_06125, MED152_04000, MED152_11974, MED152_06115, MED152_01155, MED152_12064, MED152_00235, MED152_05690, MED152_11419